# Pyrimidine metabolism - Edwardsiella piscicida EIB202
KEGG pathway etr00240
Organism: Edwardsiella piscicida EIB202 (Prokaryotes > Bacteria > Enterobacteria > Edwardsiella)
Genes are placed on KEGG's reference pathway by orthology. The organism may not use every step.
Class: Metabolism > Nucleotide metabolism

[De novo pyrimidine biosynthesis, glutamine (+ PRPP) => UMP (module M00051, complete in this genome)]
1) L-Glutamine => Carbamoyl phosphate. 2 ATP + L-Glutamine + HCO3- + H2O <=> 2 ADP + Orthophosphate + L-Glutamate + Carbamoyl phosphate (R00575, EC 6.3.5.5). Catalysed by carbamoyl-phosphate synthase large subunit: carB (ETAE_0594); carbamoyl-phosphate synthase small subunit: carA (ETAE_0593).
2) Carbamoyl phosphate => N-Carbamoyl-L-aspartate. Carbamoyl phosphate + L-Aspartate <=> Orthophosphate + N-Carbamoyl-L-aspartate (R01397, EC 2.1.3.2). Catalysed by aspartate carbamoyltransferase catalytic subunit: pyrB (ETAE_3125); aspartate carbamoyltransferase regulatory subunit: pyrI (ETAE_3124).
3) N-Carbamoyl-L-aspartate <=> (S)-Dihydroorotate. (S)-Dihydroorotate + H2O <=> N-Carbamoyl-L-aspartate (R01993, EC 3.5.2.3). Catalysed by dihydroorotase: ETAE_2111.
4) (S)-Dihydroorotate <=> Orotate. (S)-Dihydroorotate + Quinone <=> Orotate + Hydroquinone (R01868, EC 1.3.5.2). Catalysed by dihydroorotate dehydrogenase: pyrD (ETAE_1248).
5) Orotate + 5-Phospho-alpha-D-ribose 1-diphosphate <=> Orotidine 5'-phosphate. Orotidine 5'-phosphate + Diphosphate <=> Orotate + 5-Phospho-alpha-D-ribose 1-diphosphate (R01870, EC 2.4.2.10). Catalysed by orotate phosphoribosyltransferase: pyrE (ETAE_0062).
6) Orotidine 5'-phosphate => UMP. Orotidine 5'-phosphate <=> UMP + CO2 (R00965, EC 4.1.1.23). Catalysed by orotidine-5'-phosphate decarboxylase: pyrF (ETAE_2082).

[Pyrimidine deoxyribonucleotide biosynthesis, UDP => dTTP (module M00938, complete in this genome)]
1) UDP => dUDP. dUDP + Thioredoxin disulfide + H2O <=> Thioredoxin + UDP (R02018, EC 1.17.4.1). Catalysed by ribonucleoside-diphosphate reductase alpha chain: nrdA (ETAE_2338); ribonucleoside-diphosphate reductase beta chain: nrdB (ETAE_2339).
2) dUDP <=> dUTP. ATP + dUDP <=> ADP + dUTP (R02331, EC 2.7.4.6). Catalysed by nucleoside-diphosphate kinase: ndk (ETAE_2806).
3) dUTP => dUMP. dUTP + H2O <=> dUMP + Diphosphate (R02100, EC 3.6.1.23). Catalysed by dUTP diphosphatase: dut (ETAE_0064).
4) dUMP => dTMP. dUMP + 5,10-Methylenetetrahydrofolate <=> Dihydrofolate + dTMP (R02101, EC 2.1.1.45). Catalysed by thymidylate synthase: thyA (ETAE_0703).
5) dTMP => dTDP. ATP + dTMP <=> ADP + dTDP (R02094, EC 2.7.4.9). Catalysed by dTMP kinase: tmk (ETAE_2094).
6) dTDP <=> dTTP. ATP + dTDP <=> ADP + dTTP (R02093, EC 2.7.4.6). Catalysed by nucleoside-diphosphate kinase: ndk.

[Pyrimidine ribonucleotide biosynthesis, UMP => UDP/UTP,CDP/CTP (module M00052, complete in this genome)]
1) UMP <=> UDP. ATP + UMP <=> ADP + UDP (R00158, EC 2.7.4.22). Catalysed by uridylate kinase: pyrH (ETAE_0739).
2) UDP <=> UTP. ATP + UDP <=> ADP + UTP (R00156, EC 2.7.4.6). Catalysed by nucleoside-diphosphate kinase: ndk.
3) UTP => CTP. ATP + UTP + Ammonia <=> ADP + Orthophosphate + CTP (R00571, EC 6.3.4.2). Catalysed by CTP synthase: pyrG (ETAE_2712). Alternatively: ATP + UTP + L-Glutamine + H2O <=> ADP + Orthophosphate + CTP + L-Glutamate (R00573, EC 6.3.4.2). Catalysed by CTP synthase: pyrG.
4) CTP <=> CDP. ATP + CDP <=> ADP + CTP (R00570, EC 2.7.4.6). Catalysed by nucleoside-diphosphate kinase: ndk.

[Deoxyribonucleotide biosynthesis, ADP/GDP/CDP/UDP => dATP/dGTP/dCTP/dUTP (module M00053, complete in this genome)]
1) ADP => dADP. dADP + Thioredoxin disulfide + H2O <=> Thioredoxin + ADP (R02017, EC 1.17.4.1). Catalysed by ribonucleoside-diphosphate reductase alpha chain: nrdA; ribonucleoside-diphosphate reductase beta chain: nrdB.
2) dADP => dATP. ATP + dADP <=> ADP + dATP (R01137, EC 2.7.4.6). Catalysed by nucleoside-diphosphate kinase: ndk.
3) New starting compound: GDP => dGDP. dGDP + Thioredoxin disulfide + H2O <=> GDP + Thioredoxin (R02019, EC 1.17.4.1). Catalysed by ribonucleoside-diphosphate reductase alpha chain: nrdA; ribonucleoside-diphosphate reductase beta chain: nrdB.
4) dGDP => dGTP. ATP + dGDP <=> ADP + dGTP (R01857, EC 2.7.4.6). Catalysed by nucleoside-diphosphate kinase: ndk.
5) New starting compound: CDP => dCDP. dCDP + Thioredoxin disulfide + H2O <=> Thioredoxin + CDP (R02024, EC 1.17.4.1). Catalysed by ribonucleoside-diphosphate reductase alpha chain: nrdA; ribonucleoside-diphosphate reductase beta chain: nrdB.
6) dCDP <=> dCTP. ATP + dCDP <=> ADP + dCTP (R02326, EC 2.7.4.6). Catalysed by nucleoside-diphosphate kinase: ndk.
7) New starting compound: UDP => dUDP. Reaction R02018 (nrdA, nrdB), as in step 1 of module M00938.
8) dUDP <=> dUTP. Reaction R02331 (ndk), as in step 2 of module M00938.

[Further reactions]
5,6-Dihydrouracil <=> 3-Ureidopropionate. 5,6-Dihydrouracil + H2O <=> 3-Ureidopropionate (R02269, EC 3.5.2.2). Catalysed by dihydropyrimidinase: ygeZ (ETAE_3175).
(R)-5,6-Dihydrothymine <=> (R)-3-Ureidoisobutyrate. (R)-5,6-Dihydrothymine + H2O <=> (R)-3-Ureidoisobutyrate (R03055, EC 3.5.2.2). Catalysed by dihydropyrimidinase: ygeZ.
3-Oxopropanoate => 3-Hydroxypropanoate. 3-Hydroxypropanoate + NADP+ <=> 3-Oxopropanoate + NADPH + H+ (R09289, EC 1.1.1.-). Catalysed by 3-hydroxy acid dehydrogenase / malonic semialdehyde reductase: ETAE_1724.
Uracil => UMP. UMP + Diphosphate <=> Uracil + 5-Phospho-alpha-D-ribose 1-diphosphate (R00966, EC 2.4.2.9). Catalysed by uracil phosphoribosyltransferase: upp (ETAE_1087).
UMP => Uridine. UMP + H2O <=> Uridine + Orthophosphate (R00963, EC 3.1.3.5, 3.1.3.-). Catalysed by 5'-nucleotidase: nagD (ETAE_2621); 5'/3'-nucleotidase: surE (ETAE_2876); pyrimidine 5'-nucleotidase: ETAE_0939; 5'-nucleotidase / UDP-sugar diphosphatase: ETAE_1034.
Uridine => UMP. ATP + Uridine <=> ADP + UMP (R00964, EC 2.7.1.48). Catalysed by uridine kinase: udk (ETAE_1188).
UMP => Uracil. UMP + H2O <=> Uracil + D-Ribose 5-phosphate (R12955, EC 3.2.2.10). Catalysed by pyrimidine/purine-5'-nucleotide nucleosidase: ETAE_0723.
Uridine => UMP. UTP + Uridine <=> UDP + UMP (R00967). Catalysed by uridine kinase: udk.
Uridine => UMP. GTP + Uridine <=> GDP + UMP (R00968, EC 2.7.1.48). Catalysed by uridine kinase: udk.
Uridine => UMP. ITP + Uridine <=> IDP + UMP (R00970). Catalysed by uridine kinase: udk.
Uridine => Uracil. Uridine + H2O <=> Uracil + D-Ribose (R01080, EC 3.2.2.3, 3.2.2.8). Catalysed by pyrimidine-specific ribonucleoside hydrolase: rihA (ETAE_2636).
Uridine <=> Uracil. Uridine + Orthophosphate <=> Uracil + alpha-D-Ribose 1-phosphate (R01876, EC 2.4.2.2, 2.4.2.3). Catalysed by uridine phosphorylase: udp (ETAE_0143), ETAE_2982; purine/pyrimidine-nucleoside phosphorylase: ETAE_1072.
Uridine => UMP. dGTP + Uridine <=> dGDP + UMP (R01880). Catalysed by uridine kinase: udk.
Uridine => UMP. dTTP + Uridine <=> dTDP + UMP (R02097). Catalysed by uridine kinase: udk.
Uridine => UMP. dCTP + Uridine <=> dCDP + UMP (R02327). Catalysed by uridine kinase: udk.
Uridine => UMP. dUTP + Uridine <=> dUDP + UMP (R02332). Catalysed by uridine kinase: udk.
dUMP => dUDP. ATP + dUMP <=> ADP + dUDP (R02098, EC 2.7.4.9). Catalysed by dTMP kinase: tmk.
dUMP => Deoxyuridine. dUMP + H2O <=> Deoxyuridine + Orthophosphate (R02102, EC 3.1.3.5, 3.1.3.89, 3.1.3.-). Catalysed by 5'-nucleotidase: nagD; 5'/3'-nucleotidase: surE; 5'-deoxynucleotidase: ETAE_2392; pyrimidine 5'-nucleotidase: ETAE_0939; 5'-nucleotidase / UDP-sugar diphosphatase: ETAE_1034.
Deoxyuridine => dUMP. ATP + Deoxyuridine <=> ADP + dUMP (R02099, EC 2.7.1.21). Catalysed by thymidine kinase: tdk (ETAE_1506).
Deoxyuridine <=> Uracil. Deoxyuridine + Orthophosphate <=> Uracil + 2-Deoxy-D-ribose 1-phosphate (R02484, EC 2.4.2.3, 2.4.2.4). Catalysed by uridine phosphorylase: udp, ETAE_2982; thymidine phosphorylase: deoA (ETAE_0487).
dTMP => Thymidine. dTMP + H2O <=> Thymidine + Orthophosphate (R01569, EC 3.1.3.5, 3.1.3.89, 3.1.3.-). Catalysed by 5'-nucleotidase: nagD; 5'/3'-nucleotidase: surE; 5'-deoxynucleotidase: ETAE_2392; pyrimidine 5'-nucleotidase: ETAE_0939; 5'-nucleotidase / UDP-sugar diphosphatase: ETAE_1034.
Thymidine => dTMP. ATP + Thymidine <=> ADP + dTMP (R01567, EC 2.7.1.21). Catalysed by thymidine kinase: tdk.
dTMP => Thymine. dTMP + H2O <=> Thymine + 2-Deoxy-D-ribose 1-phosphate (R12956, EC 3.2.2.10). Catalysed by pyrimidine/purine-5'-nucleotide nucleosidase: ETAE_0723.
Thymidine <=> Thymine + 2-Deoxy-D-ribose 1-phosphate. Thymidine + Orthophosphate <=> Thymine + 2-Deoxy-D-ribose 1-phosphate (R01570, EC 2.4.2.2, 2.4.2.4). Catalysed by thymidine phosphorylase: deoA; purine/pyrimidine-nucleoside phosphorylase: ETAE_1072.
dTTP => dTMP. dTTP + H2O <=> dTMP + Diphosphate (R11323, EC 3.6.1.9, 3.6.1.-). Catalysed by nucleoside triphosphate diphosphatase: mazG (ETAE_2713); nucleoside triphosphate pyrophosphatase: maf (ETAE_3134).
UTP => UMP. UTP + H2O <=> UMP + Diphosphate (R00662, EC 3.6.1.9, 3.6.1.-). Catalysed by nucleoside triphosphate diphosphatase: mazG; nucleoside triphosphate pyrophosphatase: maf; UTP pyrophosphatase: ETAE_0444.
UTP => dUTP. UTP + Formate <=> dUTP + CO2 + H2O (R11635, EC 1.1.98.6). Catalysed by ribonucleoside-triphosphate reductase (formate): nrdD (ETAE_0423).
CTP => CMP. CTP + H2O <=> CMP + Diphosphate (R00515, EC 3.6.1.65, 3.6.1.9, 3.6.1.-). Catalysed by nucleoside triphosphate diphosphatase: mazG; nucleoside triphosphate pyrophosphatase: maf; (d)CTP diphosphatase: nudG (ETAE_1495).
CMP => Cytosine. CMP + H2O <=> Cytosine + D-Ribose 5-phosphate (R00510, EC 3.2.2.10). Catalysed by pyrimidine/purine-5'-nucleotide nucleosidase: ETAE_0723.
Cytosine => Uracil. Cytosine + H2O <=> Uracil + Ammonia (R00974, EC 3.5.4.1). Catalysed by cytosine/creatinine deaminase: codA (ETAE_3252).
Cytosine <=> Cytidine. Cytidine + Orthophosphate <=> Cytosine + alpha-D-Ribose 1-phosphate (R02296, EC 2.4.2.2). Catalysed by purine/pyrimidine-nucleoside phosphorylase: ETAE_1072.
Cytidine => CMP. ATP + Cytidine <=> ADP + CMP (R00513, EC 2.7.1.48). Catalysed by uridine kinase: udk.
CMP => Cytidine. CMP + H2O <=> Cytidine + Orthophosphate (R00511, EC 3.1.3.5, 3.1.3.-). Catalysed by 5'-nucleotidase: nagD; 5'/3'-nucleotidase: surE; pyrimidine 5'-nucleotidase: ETAE_0939; 5'-nucleotidase / UDP-sugar diphosphatase: ETAE_1034.
Cytidine => CMP. UTP + Cytidine <=> UDP + CMP (R00516). Catalysed by uridine kinase: udk.
CMP <=> CDP. ATP + CMP <=> ADP + CDP (R00512, EC 2.7.4.25). Catalysed by CMP/dCMP kinase: cmk (ETAE_2176).
dCTP => dCMP. dCTP + H2O <=> dCMP + Diphosphate (R01668, EC 3.6.1.65). Catalysed by (d)CTP diphosphatase: nudG.
dCMP => Deoxycytidine. dCMP + H2O <=> Deoxycytidine + Orthophosphate (R01664, EC 3.1.3.5, 3.1.3.89, 3.1.3.-). Catalysed by 5'-nucleotidase: nagD; 5'/3'-nucleotidase: surE; 5'-deoxynucleotidase: ETAE_2392; pyrimidine 5'-nucleotidase: ETAE_0939; 5'-nucleotidase / UDP-sugar diphosphatase: ETAE_1034.
dCMP <=> dCDP. ATP + dCMP <=> ADP + dCDP (R01665, EC 2.7.4.25). Catalysed by CMP/dCMP kinase: cmk.
2'-Deoxy-5-hydroxymethylcytidine-5'-diphosphate => 2'-Deoxy-5-hydroxymethylcytidine-5'-triphosphate. 2'-Deoxy-5-hydroxymethylcytidine-5'-diphosphate + ATP <=> 2'-Deoxy-5-hydroxymethylcytidine-5'-triphosphate + ADP (R00139, EC 2.7.4.6). Catalysed by nucleoside-diphosphate kinase: ndk.
Deoxycytidine => Deoxyuridine. Deoxycytidine + H2O <=> Deoxyuridine + Ammonia (R02485, EC 3.5.4.5). Catalysed by cytidine deaminase: cdd (ETAE_1162).
dCTP => dUTP. dCTP + H2O <=> dUTP + Ammonia (R02325, EC 3.5.4.13). Catalysed by dCTP deaminase: dcd (ETAE_1190).
Cytidine => CMP. GTP + Cytidine <=> GDP + CMP (R00517, EC 2.7.1.48). Catalysed by uridine kinase: udk.
Cytidine => CMP. dATP + Cytidine <=> dADP + CMP (R01548). Catalysed by uridine kinase: udk.
Cytidine => Uridine. Cytidine + H2O <=> Uridine + Ammonia (R01878, EC 3.5.4.5). Catalysed by cytidine deaminase: cdd.
Cytidine => CMP. dGTP + Cytidine <=> dGDP + CMP (R02091). Catalysed by uridine kinase: udk.
Cytidine => Cytosine. Cytidine + H2O <=> Cytosine + D-Ribose (R02137, EC 3.2.2.8). Catalysed by pyrimidine-specific ribonucleoside hydrolase: rihA.
Cytidine => CMP. dCTP + Cytidine <=> dCDP + CMP (R02371). Catalysed by uridine kinase: udk.
Cytidine => CMP. dUTP + Cytidine <=> dUDP + CMP (R02372). Catalysed by uridine kinase: udk.
CTP => dCTP. CTP + Formate <=> dCTP + CO2 + H2O (R11636, EC 1.1.98.6). Catalysed by ribonucleoside-triphosphate reductase (formate): nrdD.
5-Methylcytosine => Thymine. 5-Methylcytosine + H2O <=> Thymine + Ammonia (R01411, EC 3.5.4.1). Catalysed by cytosine/creatinine deaminase: codA.
3'-UMP => Uridine. 3'-UMP + H2O <=> Uridine + Orthophosphate (R01877, EC 3.1.3.6). Catalysed by 5'/3'-nucleotidase: surE.
3'-CMP => Cytidine. 3'-CMP + H2O <=> Cytidine + Orthophosphate (R02370, EC 3.1.3.6). Catalysed by 5'/3'-nucleotidase: surE.

[Compounds on the reference map, across all species]
UDP; DNA; RNA; CMP; CTP; L-Glutamine; UTP; Urea; beta-Alanine; UMP; Uracil; CDP; 5-Phospho-alpha-D-ribose 1-diphosphate; Carbamoyl phosphate; Thymine; Thymidine; 3-Oxopropanoate; dCMP; Orotate; Uridine; (S)-Dihydroorotate; dTDP; dTMP; dUMP; Cytosine; Malonate; 5,6-Dihydrouracil; N-Carbamoyl-L-aspartate; dCTP; dTTP; dUTP; Cytidine; Deoxyuridine; 2-Deoxy-D-ribose 1-phosphate; dCDP; Barbiturate; Deoxycytidine; 3',5'-Cyclic CMP; 3-Hydroxypropanoate; Orotidine 5'-phosphate; Pseudouridine 5'-phosphate; (R)-3-Amino-2-methylpropanoate; dUDP; 3'-UMP; Carbamate; Pseudouridine; Methylmalonate; 2',3'-Cyclic CMP; 2',3'-Cyclic UMP; 5-Methylcytosine; 3-Ureidopropionate; 5-Hydroxymethyldeoxycytidylate; 5-Methylbarbiturate; 3'-CMP; P1,P4-Bis(5'-uridyl) tetraphosphate; 2'-Deoxy-5-hydroxymethylcytidine-5'-diphosphate; 2'-Deoxy-5-hydroxymethylcytidine-5'-triphosphate; 3-Oxo-3-ureidopropanoate; (Z)-3-Ureidoacrylate peracid; (Z)-3-Peroxyaminoacrylate; Aminoacrylate; Ureidoacrylate; 3-Oxo-3-ureidoisobutyrate; (R)-5,6-Dihydrothymine; (R)-3-Ureidoisobutyrate; 3',5'-Cyclic UMP

[Modules complete in this genome]
De novo pyrimidine biosynthesis, glutamine (+ PRPP) => UMP (M00051)
Pyrimidine ribonucleotide biosynthesis, UMP => UDP/UTP,CDP/CTP (M00052)
Deoxyribonucleotide biosynthesis, ADP/GDP/CDP/UDP => dATP/dGTP/dCTP/dUTP (M00053)
Pyrimidine deoxyribonucleotide biosynthesis, UDP => dTTP (M00938)

[Related pathways]
Pentose phosphate pathway; Arginine biosynthesis; Alanine, aspartate and glutamate metabolism; Valine, leucine and isoleucine degradation; beta-Alanine metabolism
